Protein lipoylation via exogenous pathway in Mogibacterium kristiansenii

Class: Protein modification. Proteins placed by automatic annotation (unreviewed entries).

Sub-pathway: protein N(6)-(lipoyl)lysine from lipoate
Step 1 of 2: lipoate--protein ligase (EC 6.3.1.20). Genes: FYJ65_06670 (A0A6N7X8Y1)
  L-lysyl-[lipoyl-carrier protein] + (R)-lipoate + ATP = N(6)-[(R)-lipoyl]-L-lysyl-[lipoyl-carrier protein] + AMP + diphosphate + H(+) [RHEA:49288]
